MapMan bin: RNA processing > mRNA sequestration > mRNA-binding regulatory factor (TZF)
Species: Durio zibethinus
Database: MapMan bin assignment (PLAZA 5.0)
Identifier: 16.8.2
Parent bin: RNA processing > mRNA sequestration

Genes assigned to this bin (21):
Duzib052G1022 Duzib093G0914 Duzib106G0091 Duzib106G1378 Duzib114G0884 Duzib128G0577 Duzib128G1275 Duzib133G1138 Duzib138G0058 Duzib150G0765 Duzib150G0886 Duzib150G1481 Duzib168G0332 Duzib168G1949 Duzib168G2195 Duzib170G0521 Duzib170G0630 Duzib187G0242 Duzib187G1368 Duzib205G0463 Duzib248G1119
